Energy Metabolism in Amycolatopsis saalfeldensis DSM 44993
Subsystem of EMBL GEMs Amycolatopsis saalfeldensis DSM 44993, a genome-scale metabolic model of Amycolatopsis saalfeldensis DSM 44993. It holds 3 reactions and 1 gene.
The model file names no subsystems; reactions are grouped by the subsystem or pathway that their identifiers have in BiGG, VMH, KEGG or MetaCyc, so a group may be only a fragment of its pathway.

- 2 Fe3+ [extracellular space] + Ubiquinol [cytosol] => 2 Fe2+ [extracellular space] + 2 H+ [extracellular space] + Ubiquinone [cytosol]. Quinon:iron(III) oxidoreductase, no gene assigned.
- 2 H2 + NADP+ + Ferredoxin (oxidized form 4:2) <=> 3 H+ + NADPH + Ferredoxin (reduced form 4:2) in the cytosol. Ferredoxin NADPH linked hydrogenase, no gene assigned.
- FADH2 + Ubiquinone => FAD + Ubiquinol in the cytosol. Succinate dehydrogenase cytochrome b, encoded by WP_091617427.1.